A KEGG organism pathway
Organism: Kaistella faecalis (Prokaryotes > Bacteria > Bacteroidota > Kaistella)
Derived from the reference map by orthology, which does not show that the pathway is active here.

Reactions:
L-Selenocysteine => L-Alanine + Hydrogen selenide. L-Selenocysteine + Reduced acceptor <=> Hydrogen selenide + L-Alanine + Acceptor (R03599, EC 4.4.1.16). Catalysed by cysteine desulfurase / selenocysteine lyase: LL667_07260.
Selenate => Adenylyl selenate. ATP + Selenate <=> Diphosphate + Adenylyl selenate (R04929, EC 2.7.7.4). Catalysed by sulfate adenylyltransferase subunit 1: LL667_11000; sulfate adenylyltransferase subunit 2: cysD (LL667_11005).
Se-Methyl-L-selenocysteine => Methaneselenol. Se-Methyl-L-selenocysteine + H2O <=> Pyruvate + Ammonia + Methaneselenol (R09366, EC 4.4.1.1). Catalysed by cystathionine gamma-lyase: LL667_03670.
Selenohomocysteine => L-Selenomethionine. Selenohomocysteine + 5-Methyltetrahydropteroyltri-L-glutamate <=> L-Selenomethionine + Tetrahydropteroyltri-L-glutamate (R09365, EC 2.1.1.13). Catalysed by 5-methyltetrahydrofolate--homocysteine methyltransferase: LL667_05225, metH (LL667_05215).
L-Selenomethionine => Methaneselenol. L-Selenomethionine + H2O <=> Methaneselenol + Ammonia + 2-Oxobutanoate (R04770, EC 4.4.1.1, 4.4.1.11). Catalysed by cystathionine gamma-lyase: LL667_03670; methionine-gamma-lyase: LL667_00075.
L-Selenomethionine => Selenomethionyl-tRNA(Met). ATP + L-Selenomethionine + tRNA(Met) <=> AMP + Diphosphate + Selenomethionyl-tRNA(Met) (R04773, EC 6.1.1.10). Catalysed by methionyl-tRNA synthetase: metG (LL667_10245).
Selenite => Hydrogen selenide. Hydrogen selenide + 3 NADP+ + 3 H2O <=> Selenite + 3 NADPH + 5 H+ (R03596, EC 1.8.1.9). Catalysed by thioredoxin reductase (NADPH): LL667_02070, trxB (LL667_11330).
Methylselenic acid => Methaneselenol. 2 NADPH + 2 H+ + Methylselenic acid <=> 2 NADP+ + 2 H2O + Methaneselenol (R09372, EC 1.8.1.9). Catalysed by thioredoxin reductase (NADPH): LL667_02070, trxB.

Name of this pathway: Selenocompound metabolism - Kaistella faecalis
KEGG pathway cfae00450
Class: Metabolism > Metabolism of other amino acids
